A KEGG organism pathway
Organism: Momordica charantia (bitter melon) (Eukaryotes > Plants > Eudicots > Cucumber family)
Derived from the reference map by orthology, which does not show that the pathway is active here.

[Reaction sequence 1]
1. Geranylgeranyl diphosphate <=> ent-Copalyl diphosphate (R02068, EC 5.5.1.13). Catalysed by ent-copalyl diphosphate synthase: 111025355.
2. ent-Copalyl diphosphate => ent-Kaurene. ent-Copalyl diphosphate <=> ent-Kaurene + Diphosphate (R05092, EC 4.2.3.19). Catalysed by ent-kaurene synthase: GA2 (111016726).
3. ent-Kaurene => Kaur-16-en-18-ol. ent-Kaurene + [Reduced NADPH---hemoprotein reductase] + Oxygen <=> Kaur-16-en-18-ol + [Oxidized NADPH---hemoprotein reductase] + H2O (R06291, EC 1.14.14.86). Catalysed by ent-kaurene oxidase: GA3 (111010641).
4. Kaur-16-en-18-ol => Kaur-16-en-18-al. Kaur-16-en-18-ol + [Reduced NADPH---hemoprotein reductase] + Oxygen <=> Kaur-16-en-18-al + [Oxidized NADPH---hemoprotein reductase] + 2 H2O (R06292, EC 1.14.14.86). Catalysed by ent-kaurene oxidase: GA3.
5. Kaur-16-en-18-al => Kaur-16-en-18-oic acid. Kaur-16-en-18-al + [Reduced NADPH---hemoprotein reductase] + Oxygen <=> Kaur-16-en-18-oic acid + [Oxidized NADPH---hemoprotein reductase] + H2O (R06293, EC 1.14.14.86). Catalysed by ent-kaurene oxidase: GA3.
6. Kaur-16-en-18-oic acid => ent-7alpha-Hydroxykaur-16-en-19-oic acid. Kaur-16-en-18-oic acid + [Reduced NADPH---hemoprotein reductase] + Oxygen <=> ent-7alpha-Hydroxykaur-16-en-19-oic acid + [Oxidized NADPH---hemoprotein reductase] + H2O (R06294, EC 1.14.14.107). Catalysed by ent-kaurenoic acid monooxygenase: 111016043, 111022826.
7. ent-7alpha-Hydroxykaur-16-en-19-oic acid => Gibberellin A12 aldehyde. ent-7alpha-Hydroxykaur-16-en-19-oic acid + [Reduced NADPH---hemoprotein reductase] + Oxygen <=> Gibberellin A12 aldehyde + [Oxidized NADPH---hemoprotein reductase] + 2 H2O (R06295, EC 1.14.14.107). Catalysed by ent-kaurenoic acid monooxygenase: 111016043, 111022826.
8. Gibberellin A12 aldehyde => Gibberellin A12. Gibberellin A12 aldehyde + [Reduced NADPH---hemoprotein reductase] + Oxygen <=> Gibberellin A12 + [Oxidized NADPH---hemoprotein reductase] + H2O (R06297, EC 1.14.14.107). Catalysed by ent-kaurenoic acid monooxygenase: 111016043, 111022826.

[Reaction sequence 2]
1. Gibberellin A12 => Gibberellin A15 open lactone. Gibberellin A12 + 2-Oxoglutarate + Oxygen <=> Gibberellin A15 open lactone + Succinate + CO2 (R06322, EC 1.14.11.12). Catalysed by gibberellin-44 dioxygenase: 111005453, 111011612, 111011662, 111011962, 111018908, 111023125.
2. Gibberellin A15 open lactone => Gibberellin A24. Gibberellin A15 open lactone + 2-Oxoglutarate + Oxygen <=> Gibberellin A24 + Succinate + CO2 + H2O (R06323, EC 1.14.11.12). Catalysed by gibberellin-44 dioxygenase: 111005453, 111011612, 111011662, 111011962, 111018908, 111023125.
3. Gibberellin A24 => Gibberellin A9. Gibberellin A24 <=> Gibberellin A9 + CO2 (R06326, EC 1.14.11.12). Catalysed by gibberellin-44 dioxygenase: 111005453, 111011612, 111011662, 111011962, 111018908, 111023125.
4. Gibberellin A9 => Gibberellin A4. Gibberellin A9 + 2-Oxoglutarate + Oxygen <=> Gibberellin A4 + Succinate + CO2 (R06336, EC 1.14.11.15). Catalysed by gibberellin 3beta-dioxygenase: 111004962, 111004980, 111014979, 111015603.
5. New starting compound: Gibberellin A53 => Gibberellin A44 diacid. Gibberellin A53 + 2-Oxoglutarate + Oxygen <=> Gibberellin A44 diacid + Succinate + CO2 (R05097, EC 1.14.11.12). Catalysed by gibberellin-44 dioxygenase: 111005453, 111011612, 111011662, 111011962, 111018908, 111023125.
6. Gibberellin A44 diacid => Gibberellin A19. Gibberellin A44 diacid + 2-Oxoglutarate + Oxygen <=> Gibberellin A19 + Succinate + CO2 + H2O (R03806, EC 1.14.11.12). Catalysed by gibberellin-44 dioxygenase: 111005453, 111011612, 111011662, 111011962, 111018908, 111023125.
7. Gibberellin A19 => Gibberellin A20. Gibberellin A19 + 2 2-Oxoglutarate + 2 Oxygen <=> Gibberellin A20 + 3 CO2 + 2 Succinate + H2O (R03807, EC 1.14.11.12). Catalysed by gibberellin-44 dioxygenase: 111005453, 111011612, 111011662, 111011962, 111018908, 111023125.
8. Gibberellin A20 => Gibberellin A1. Gibberellin A20 + 2-Oxoglutarate + Oxygen <=> Gibberellin A1 + Succinate + CO2 (R03009, EC 1.14.11.15). Catalysed by gibberellin 3beta-dioxygenase: 111004962, 111004980, 111014979, 111015603.

[Further reactions]
ent-7alpha-Hydroxykaur-16-en-19-oic acid => 6beta,7beta-Dihydroxykaurenoic acid. ent-7alpha-Hydroxykaur-16-en-19-oic acid + [Reduced NADPH---hemoprotein reductase] + Oxygen <=> 6beta,7beta-Dihydroxykaurenoic acid + [Oxidized NADPH---hemoprotein reductase] + H2O (R06296, EC 1.14.14.107). Catalysed by ent-kaurenoic acid monooxygenase: 111016043, 111022826.
Gibberellin A4 => Gibberellin A34. Gibberellin A4 + 2-Oxoglutarate + Oxygen <=> Gibberellin A34 + Succinate + CO2 (R06338, EC 1.14.11.13). Catalysed by gibberellin 2beta-dioxygenase: GA2OX8 (111010647), 111010907, 111012876, 111015790, 111018306, 111019794, 111023854, 111025151.
Gibberellin A34 <=> Gibberellin A34-catabolite (R06342, EC 1.14.11.13). Catalysed by gibberellin 2beta-dioxygenase: GA2OX8, 111010907, 111012876, 111015790, 111018306, 111019794, 111023854, 111025151.
Gibberellin A1 => Gibberellin A8. Gibberellin A1 + 2-Oxoglutarate + Oxygen <=> Gibberellin A8 + Succinate + CO2 (R03008, EC 1.14.11.13). Catalysed by gibberellin 2beta-dioxygenase: GA2OX8, 111010907, 111012876, 111015790, 111018306, 111019794, 111023854, 111025151.
Gibberellin A8 <=> Gibberellin A8-catabolite (R06345, EC 1.14.11.13). Catalysed by gibberellin 2beta-dioxygenase: GA2OX8, 111010907, 111012876, 111015790, 111018306, 111019794, 111023854, 111025151.
Gibberellin A20 => Gibberellin A29. Gibberellin A20 + 2-Oxoglutarate + Oxygen <=> Gibberellin A29 + Succinate + CO2 (R03809, EC 1.14.11.13). Catalysed by gibberellin 2beta-dioxygenase: GA2OX8, 111010907, 111012876, 111015790, 111018306, 111019794, 111023854, 111025151.
Gibberellin A29 <=> Gibberellin A29-catabolite (R06344, EC 1.14.11.13). Catalysed by gibberellin 2beta-dioxygenase: GA2OX8, 111010907, 111012876, 111015790, 111018306, 111019794, 111023854, 111025151.
Gibberellin A9 => Gibberellin A51. Gibberellin A9 + 2-Oxoglutarate + Oxygen <=> Gibberellin A51 + Succinate + CO2 (R06337, EC 1.14.11.13). Catalysed by gibberellin 2beta-dioxygenase: GA2OX8, 111010907, 111012876, 111015790, 111018306, 111019794, 111023854, 111025151.
Gibberellin A51 <=> Gibberellin A51-catabolite (R06343, EC 1.14.11.13). Catalysed by gibberellin 2beta-dioxygenase: GA2OX8, 111010907, 111012876, 111015790, 111018306, 111019794, 111023854, 111025151.

This pathway is Diterpenoid biosynthesis - Momordica charantia (bitter melon).
KEGG pathway mcha00904
Class: Metabolism > Metabolism of terpenoids and polyketides

[Modules complete in this genome]
Gibberellin A12 biosynthesis, plants, GAPP => GA12 (M00927)
Gibberellin A4/A1 biosynthesis, plants, GA12/GA53 => GA4/GA1 (M00928)
